Polypeptide chain elongation in Dichotomicrobium thermohalophilum

Class: Protein biosynthesis. Proteins placed by automatic annotation (unreviewed entries).

Other members. Genes: efp (BXY53_2628, A0A397PCL7)
